Hydrogen sulfide biosynthesis in Ciceribacter lividus

Class: Sulfur metabolism. Proteins placed by automatic annotation (unreviewed entries).

Sub-pathway: sulfite from sulfate
Step 1 of 3: sulfate adenylyltransferase (EC 2.7.7.4). Genes: cysD (DFR48_110131, A0A6I7HLC4)
  sulfate + ATP + H(+) = adenosine 5'-phosphosulfate + diphosphate [RHEA:18133]
